Organism: Lupinus albus
Source: MapMan bin assignment (PLAZA 5.0)

Genes assigned to this bin (1):
- Lalb_Chr01g0022971

MapMan bin: RNA processing > ribonuclease activities > RNA-dependent RNase P complex > component RPP29/POP4
Identifier: 16.6.3.4
Parent bin: RNA processing > ribonuclease activities > RNA-dependent RNase P complex
